GMP biosynthesis via salvage pathway in Marinomonas mediterranea MMB-1

Class: Purine metabolism. Proteins placed by automatic annotation (unreviewed entries).

Sub-pathway: GMP from guanine
Step 1 of 1: hypoxanthine phosphoribosyltransferase (EC 2.4.2.8); xanthine phosphoribosyltransferase (EC 2.4.2.22). Genes: gpt (Marme_3452, F2JTP8)
  GMP + diphosphate = guanine + 5-phospho-alpha-D-ribose 1-diphosphate [RHEA:25424]
  IMP + diphosphate = hypoxanthine + 5-phospho-alpha-D-ribose 1-diphosphate [RHEA:17973]
  XMP + diphosphate = xanthine + 5-phospho-alpha-D-ribose 1-diphosphate [RHEA:10800]

Not placed at a step:
Member: inosine kinase (EC 2.7.1.73). Genes: gsk (Marme_2772, F2JZ21)
  inosine + ATP = IMP + ADP + H(+) [RHEA:21140]
  guanosine + ATP = GMP + ADP + H(+) [RHEA:27710]
